DNA damage response > nucleotide excision repair (NER) > multi-functional TFIIh complex > core module > subunit XPD
Physcomitrium patens, MapMan bin assignment (PLAZA 5.0)

Identifier: 14.6.3.2.1
Parent bin: DNA damage response > nucleotide excision repair (NER) > multi-functional TFIIh complex > core module

Genes assigned to this bin (1):
- LOC112288023 (general transcription and DNA repair factor IIH helicase subunit XPD)
